Organism: Echidnella lutea. Proteins placed by automatic annotation (unreviewed entries).

Sub-pathway: adenosylcobalamin from cob(II)yrinate a,c-diamide
Step 2 of 7: corrinoid adenosyltransferase (EC 2.5.1.17). Genes: SAMN05421640_1802 (A0A239IS94)
  2 cob(II)alamin + reduced [electron-transfer flavoprotein] + 2 ATP = 2 adenosylcob(III)alamin + 2 triphosphate + oxidized [electron-transfer flavoprotein] + 3 H(+) [RHEA:28671]
  2 cob(II)yrinate a,c diamide + reduced [electron-transfer flavoprotein] + 2 ATP = 2 adenosylcob(III)yrinate a,c-diamide + 2 triphosphate + oxidized [electron-transfer flavoprotein] + 3 H(+) [RHEA:11528]

Pathway: adenosylcobalamin biosynthesis (cofactor biosynthesis) in Echidnella lutea.
